# Protein translocation > endoplasmic reticulum > co-translational insertion system > Sec61 subcomplex > subunit gamma

Organism: Actinidia chinensis
Source: MapMan bin assignment (PLAZA 5.0)

Genes assigned to this bin (3):
- Actinidia08875
- Actinidia36809
- Actinidia30871

Identifier: 23.3.1.3.3
Parent bin: Protein translocation > endoplasmic reticulum > co-translational insertion system > Sec61 subcomplex
